A KEGG organism pathway
Organism: Mycobacterium avium 104 (Prokaryotes > Bacteria > Actinomycetota > Mycobacterium)
Derived from the reference map by orthology, which does not show that the pathway is active here.

Reactions
* dTDP-glucose => dTDP-4-oxo-6-deoxy-D-glucose. dTDP-glucose <=> dTDP-4-oxo-6-deoxy-D-glucose + H2O (R06513, EC 4.2.1.46). Catalysed by dTDP-glucose 4,6-dehydratase: MAV_4084, rfbB (MAV_4406).

Other genes on the map
* MAV_3653: glycosyltransferase GtfE [K16444; EC 2.4.1.310]

The pathway described above: Biosynthesis of vancomycin group antibiotics - Mycobacterium avium 104
KEGG pathway mav01055
Class: Metabolism > Metabolism of terpenoids and polyketides
